fatty acid beta-oxidation II (peroxisome) in Intestinimonas gabonensis
Subsystem of 1702285.3 (emmamglass/ProbioticsAndWomensHealth), a genome-scale metabolic model of Intestinimonas gabonensis. It holds 3 reactions and 10 genes.
The model file names no subsystems; reactions are grouped by the subsystem or pathway that their identifiers have in BiGG, VMH, KEGG or MetaCyc, so a group may be only a fragment of its pathway.
Identifiers like fnu:FN1424 are KEGG genes, often of other species, which seem to stand in for this genome's matching genes.

reaction | equation | compartment | EC | gene rule | PMID
Acyl-Coa Oxidase | Hexanoyl-CoA + O2 -> (2E)-Hexenoyl-CoA + H2O2 | cytosol | 1.3.3.6 | fnu:FN1424 or dai:Desaci_1053 or fpla:A4U99_15045 or dalk:DSCA_10220 or acac:EYQ97_11665 or fnu:FN1535 or ctc:CTC_01387 or cbei:LF65_00356 or bprl:CL2_16190 or capr:EQM14_09405 | -
Acyl-Coa Oxidase | Myristoyl-CoA + O2 -> (2E)-Tetradecenoyl-CoA + H2O2 | cytosol | 1.3.3.6 | dai:Desaci_1053 or capr:EQM14_09405 | -
Acyl-Coa Oxidase | Palmitoyl-CoA + O2 -> (2E)-Hexadecenoyl-CoA + H2O2 | cytosol | 1.3.3.6 | dai:Desaci_1053 or capr:EQM14_09405 | -

Genes: fnu:FN1424, dai:Desaci_1053, fpla:A4U99_15045, dalk:DSCA_10220, acac:EYQ97_11665, fnu:FN1535, ctc:CTC_01387, cbei:LF65_00356, bprl:CL2_16190, capr:EQM14_09405